Kluyveromyces_marxianus (Yeast-Species-GEMs, models): Reactions with no subsystem (part 5 of 10)
Organism: Kluyveromyces marxianus
1874 reactions and 395 genes.

reaction | equation | compartment | EC | gene rule | PMID
r_1771: fatty acid transport | laurate [cytoplasm] <-> laurate [peroxisome] | several | - | PXA2 and PXA1 | -
r_3508: laurate transport, cytoplasm-ER membrane | laurate [cytoplasm] <-> laurate [endoplasmic reticulum membrane] | several | - | - | -
r_3681: laurate transport, ER membrane-lipid particle | laurate [endoplasmic reticulum membrane] <-> laurate [lipid particle] | several | - | - | -
r_2190: butyrate (n-C4:0) transport | butyrate [extracellular] <-> butyrate [cytoplasm] | several | - | AQR1 | -
r_2229: butyrate (n-C4:0) transport, cytoplasm-peroxisome | butyrate [cytoplasm] <-> butyrate [peroxisome] | several | - | - | -
r_2191: hexanoate (n-C6:0) transport | hexanoate [extracellular] <-> hexanoate [cytoplasm] | several | - | AQR1 | -
r_2230: hexanoate (n-C6:0) transport, cytoplasm-peroxisome | hexanoate [cytoplasm] <-> hexanoate [peroxisome] | several | - | - | -
r_2192: octadecenoate (n-C18:1) transport | oleate [extracellular] <-> oleate [cytoplasm] | several | - | - | -
r_3978: oleate [cytoplasm] SLIME rxn | oleate -> 0.281459 fatty acid backbone + 0.282467 C18:1 chain | cytoplasm | - | - | -
r_2231: octadecenoate (n-C18:1) transport, cytoplasm-peroxisome | oleate [cytoplasm] <-> oleate [peroxisome] | several | - | PXA2 and PXA1 | -
r_3513: oleate transport, cytoplasm-ER membrane | oleate [cytoplasm] <-> oleate [endoplasmic reticulum membrane] | several | - | - | -
r_3574: octadecenoate (n-C18:1) transport, cytoplasm-lipid particle | oleate [cytoplasm] <-> oleate [lipid particle] | several | - | - | -
r_3611: oleate transport, cell envelope-cytoplasm | oleate [cell envelope] <-> oleate [cytoplasm] | several | - | - | -
r_4613: oleate transport | oleate [cytoplasm] <-> oleate [mitochondrion] | several | - | - | -
r_3514: malonyl-CoA transport, cytoplasm-ER membrane | malonyl-CoA [cytoplasm] <-> malonyl-CoA [endoplasmic reticulum membrane] | several | - | - | -
r_3515: lauroyl-CoA transport, cytoplasm-ER membrane | lauroyl-CoA [cytoplasm] <-> lauroyl-CoA [endoplasmic reticulum membrane] | several | - | - | -
r_3516: myristoyl-CoA transport, cytoplasm-ER membrane | myristoyl-CoA [cytoplasm] <-> myristoyl-CoA [endoplasmic reticulum membrane] | several | - | - | -
r_3517: palmitoyl-CoA transport, cytoplasm-ER membrane | palmitoyl-CoA [cytoplasm] <-> palmitoyl-CoA [endoplasmic reticulum membrane] | several | - | - | -
r_3518: palmitoleoyl-CoA transport, cytoplasm-ER membrane | palmitoleoyl-CoA(4-) [cytoplasm] <-> palmitoleoyl-CoA(4-) [endoplasmic reticulum membrane] | several | - | - | -
r_3519: stearoyl-CoA transport, cytoplasm-ER membrane | stearoyl-CoA [cytoplasm] <-> stearoyl-CoA [endoplasmic reticulum membrane] | several | - | - | -
r_2462: lysoPI acyltransferase (1-18:0, 2-16:1), ER membrane | stearoyl-CoA + sn-2-acyl-1-lysophosphatidylinositol (16:1) <-> CoA + 1-phosphatidyl-1D-myo-inositol (1-18:0, 2-16:1) | endoplasmic reticulum membrane | 2.3.-.- | CST26 | -
r_3564: 1-phosphatidyl-1D-myo-inositol (1-18:0, 2-16:1) transport, cytoplasm-ER membrane | 1-phosphatidyl-1D-myo-inositol (1-18:0, 2-16:1) [cytoplasm] <-> 1-phosphatidyl-1D-myo-inositol (1-18:0, 2-16:1) [endoplasmic reticulum membrane] | several | - | - | -
r_3807: 1-phosphatidyl-1D-myo-inositol (1-18:0, 2-16:1) transport, ER membrane-Golgi membrane | 1-phosphatidyl-1D-myo-inositol (1-18:0, 2-16:1) [endoplasmic reticulum membrane] <-> 1-phosphatidyl-1D-myo-inositol (1-18:0, 2-16:1) [Golgi membrane] | several | - | - | -
r_3350: inositolphosphotransferase (PI (1-18:0, 2-16:1) MIPC-A (C24)) | mannosylinositol phosphorylceramide A (C24) [Golgi] + 1-phosphatidyl-1D-myo-inositol (1-18:0, 2-16:1) [Golgi membrane] -> inositol phosphomannosylinositol phosphoceramide A (C24) [Golgi] + diglyceride (1-18:0, 2-16:1) [Golgi membrane] | several | 2.-.-.- | IPT1 | -
r_1479: inositol phosphomannosylinositol phosphoceramide A (C24) [Golgi] SLIME rxn | inositol phosphomannosylinositol phosphoceramide A (C24) [Golgi] -> 1.29853 inositol phosphomannosylinositol phosphoceramide backbone [Golgi] + 0.284483 C18:0 chain [cytoplasm] + 0.368644 C24:0 chain [cytoplasm] | several | - | - | -
r_4052: inositol phosphomannosylinositol phosphoceramide transport | inositol phosphomannosylinositol phosphoceramide backbone [Golgi] -> inositol phosphomannosylinositol phosphoceramide backbone [cytoplasm] | several | - | - | -
r_1920: M(IP)2C transport | inositol phosphomannosylinositol phosphoceramide A (C24) [Golgi] <-> inositol phosphomannosylinositol phosphoceramide A (C24) [endoplasmic reticulum] | several | - | - | -
r_3358: inositolphosphotransferase (PI (1-18:0, 2-16:1) MIPC-A (C26)) | mannosylinositol phosphorylceramide A (C26) [Golgi] + 1-phosphatidyl-1D-myo-inositol (1-18:0, 2-16:1) [Golgi membrane] -> inositol phosphomannosylinositol phosphoceramide A (C26) [Golgi] + diglyceride (1-18:0, 2-16:1) [Golgi membrane] | several | 2.-.-.- | IPT1 | -
r_1480: inositol phosphomannosylinositol phosphoceramide A (C26) [Golgi] SLIME rxn | inositol phosphomannosylinositol phosphoceramide A (C26) [Golgi] -> 1.32658 inositol phosphomannosylinositol phosphoceramide backbone [Golgi] + 0.284483 C18:0 chain [cytoplasm] + 0.396698 C26:0 chain [cytoplasm] | several | - | - | -
r_1925: M(IP)2C transport | inositol phosphomannosylinositol phosphoceramide A (C26) [Golgi] <-> inositol phosphomannosylinositol phosphoceramide A (C26) [endoplasmic reticulum] | several | - | - | -
r_3366: inositolphosphotransferase (PI (1-18:0, 2-16:1) MIPC-B' (C24)) | mannosylinositol phosphorylceramide B' (C24) [Golgi] + 1-phosphatidyl-1D-myo-inositol (1-18:0, 2-16:1) [Golgi membrane] -> inositol phosphomannosylinositol phosphoceramide B' (C24) [Golgi] + diglyceride (1-18:0, 2-16:1) [Golgi membrane] | several | 2.-.-.- | IPT1 | -
r_1481: inositol phosphomannosylinositol phosphoceramide B' (C24) [Golgi] SLIME rxn | inositol phosphomannosylinositol phosphoceramide B' (C24) [Golgi] -> 1.31453 inositol phosphomannosylinositol phosphoceramide backbone [Golgi] + 0.284483 C18:0 chain [cytoplasm] + 0.368644 C24:0 chain [cytoplasm] | several | - | - | -
r_1922: M(IP)2C transport | inositol phosphomannosylinositol phosphoceramide B' (C24) [Golgi] <-> inositol phosphomannosylinositol phosphoceramide B' (C24) [endoplasmic reticulum] | several | - | - | -
r_3374: inositolphosphotransferase (PI (1-18:0, 2-16:1) MIPC-B' (C26)) | mannosylinositol phosphorylceramide B' (C26) [Golgi] + 1-phosphatidyl-1D-myo-inositol (1-18:0, 2-16:1) [Golgi membrane] -> inositol phosphomannosylinositol phosphoceramide B' (C26) [Golgi] + diglyceride (1-18:0, 2-16:1) [Golgi membrane] | several | 2.-.-.- | IPT1 | -
r_1482: inositol phosphomannosylinositol phosphoceramide B' (C26) [Golgi] SLIME rxn | inositol phosphomannosylinositol phosphoceramide B' (C26) [Golgi] -> 1.34258 inositol phosphomannosylinositol phosphoceramide backbone [Golgi] + 0.284483 C18:0 chain [cytoplasm] + 0.396698 C26:0 chain [cytoplasm] | several | - | - | -
r_1927: M(IP)2C transport | inositol phosphomannosylinositol phosphoceramide B' (C26) [Golgi] <-> inositol phosphomannosylinositol phosphoceramide B' (C26) [endoplasmic reticulum] | several | - | - | -
r_3382: inositolphosphotransferase (PI (1-18:0, 2-16:1) MIPC-B (C24)) | mannosylinositol phosphorylceramide B (C24) [Golgi] + 1-phosphatidyl-1D-myo-inositol (1-18:0, 2-16:1) [Golgi membrane] -> inositol phosphomannosylinositol phosphoceramide B (C24) [Golgi] + diglyceride (1-18:0, 2-16:1) [Golgi membrane] | several | 2.-.-.- | IPT1 | -
r_1483: inositol phosphomannosylinositol phosphoceramide B (C24) [Golgi] SLIME rxn | inositol phosphomannosylinositol phosphoceramide B (C24) [Golgi] -> 1.31453 inositol phosphomannosylinositol phosphoceramide backbone [Golgi] + 0.284483 C18:0 chain [cytoplasm] + 0.368644 C24:0 chain [cytoplasm] | several | - | - | -
r_1921: M(IP)2C transport | inositol phosphomannosylinositol phosphoceramide B (C24) [Golgi] <-> inositol phosphomannosylinositol phosphoceramide B (C24) [endoplasmic reticulum] | several | - | - | -
r_3390: inositolphosphotransferase (PI (1-18:0, 2-16:1) MIPC-B (C26)) | mannosylinositol phosphorylceramide B (C26) [Golgi] + 1-phosphatidyl-1D-myo-inositol (1-18:0, 2-16:1) [Golgi membrane] -> inositol phosphomannosylinositol phosphoceramide B (C26) [Golgi] + diglyceride (1-18:0, 2-16:1) [Golgi membrane] | several | 2.-.-.- | IPT1 | -
r_1484: inositol phosphomannosylinositol phosphoceramide B (C26) [Golgi] SLIME rxn | inositol phosphomannosylinositol phosphoceramide B (C26) [Golgi] -> 1.34258 inositol phosphomannosylinositol phosphoceramide backbone [Golgi] + 0.284483 C18:0 chain [cytoplasm] + 0.396698 C26:0 chain [cytoplasm] | several | - | - | -
r_1926: M(IP)2C transport | inositol phosphomannosylinositol phosphoceramide B (C26) [Golgi] <-> inositol phosphomannosylinositol phosphoceramide B (C26) [endoplasmic reticulum] | several | - | - | -
r_3398: inositolphosphotransferase (PI (1-18:0, 2-16:1) MIPC-C (C24)) | mannosylinositol phosphorylceramide C (C24) [Golgi] + 1-phosphatidyl-1D-myo-inositol (1-18:0, 2-16:1) [Golgi membrane] -> inositol phosphomannosylinositol phosphoceramide C (C24) [Golgi] + diglyceride (1-18:0, 2-16:1) [Golgi membrane] | several | 2.-.-.- | IPT1 | -
r_1485: inositol phosphomannosylinositol phosphoceramide C (C24) [Golgi] SLIME rxn | inositol phosphomannosylinositol phosphoceramide C (C24) [Golgi] -> 1.33053 inositol phosphomannosylinositol phosphoceramide backbone [Golgi] + 0.284483 C18:0 chain [cytoplasm] + 0.368644 C24:0 chain [cytoplasm] | several | - | - | -
r_1923: M(IP)2C transport | inositol phosphomannosylinositol phosphoceramide C (C24) [Golgi] <-> inositol phosphomannosylinositol phosphoceramide C (C24) [endoplasmic reticulum] | several | - | - | -
r_3406: inositolphosphotransferase (PI (1-18:0, 2-16:1) MIPC-C (C26)) | mannosylinositol phosphorylceramide C (C26) [Golgi] + 1-phosphatidyl-1D-myo-inositol (1-18:0, 2-16:1) [Golgi membrane] -> inositol phosphomannosylinositol phosphoceramide C (C26) [Golgi] + diglyceride (1-18:0, 2-16:1) [Golgi membrane] | several | 2.-.-.- | IPT1 | -
r_1486: inositol phosphomannosylinositol phosphoceramide C (C26) [Golgi] SLIME rxn | inositol phosphomannosylinositol phosphoceramide C (C26) [Golgi] -> 1.35858 inositol phosphomannosylinositol phosphoceramide backbone [Golgi] + 0.284483 C18:0 chain [cytoplasm] + 0.396698 C26:0 chain [cytoplasm] | several | - | - | -
r_1928: M(IP)2C transport | inositol phosphomannosylinositol phosphoceramide C (C26) [Golgi] <-> inositol phosphomannosylinositol phosphoceramide C (C26) [endoplasmic reticulum] | several | - | - | -
r_3414: inositolphosphotransferase (PI (1-18:0, 2-16:1) MIPC-D (C24)) | mannosylinositol phosphorylceramide D (C24) [Golgi] + 1-phosphatidyl-1D-myo-inositol (1-18:0, 2-16:1) [Golgi membrane] -> inositol phosphomannosylinositol phosphoceramide D (C24) [Golgi] + diglyceride (1-18:0, 2-16:1) [Golgi membrane] | several | 2.-.-.- | IPT1 | -
r_1487: inositol phosphomannosylinositol phosphoceramide D (C24) [Golgi] SLIME rxn | inositol phosphomannosylinositol phosphoceramide D (C24) [Golgi] -> 1.34653 inositol phosphomannosylinositol phosphoceramide backbone [Golgi] + 0.284483 C18:0 chain [cytoplasm] + 0.368644 C24:0 chain [cytoplasm] | several | - | - | -
r_1924: M(IP)2C transport | inositol phosphomannosylinositol phosphoceramide D (C24) [Golgi] <-> inositol phosphomannosylinositol phosphoceramide D (C24) [endoplasmic reticulum] | several | - | - | -
r_3422: inositolphosphotransferase (PI (1-18:0, 2-16:1) MIPC-D (C26)) | mannosylinositol phosphorylceramide D (C26) [Golgi] + 1-phosphatidyl-1D-myo-inositol (1-18:0, 2-16:1) [Golgi membrane] -> inositol phosphomannosylinositol phosphoceramide D (C26) [Golgi] + diglyceride (1-18:0, 2-16:1) [Golgi membrane] | several | 2.-.-.- | IPT1 | -
r_1488: inositol phosphomannosylinositol phosphoceramide D (C26) [Golgi] SLIME rxn | inositol phosphomannosylinositol phosphoceramide D (C26) [Golgi] -> 1.37458 inositol phosphomannosylinositol phosphoceramide backbone [Golgi] + 0.284483 C18:0 chain [cytoplasm] + 0.396698 C26:0 chain [cytoplasm] | several | - | - | -
r_1929: M(IP)2C transport | inositol phosphomannosylinositol phosphoceramide D (C26) [Golgi] <-> inositol phosphomannosylinositol phosphoceramide D (C26) [endoplasmic reticulum] | several | - | - | -
r_3430: IPC synthase (PI (1-18:0, 2-16:1) ceramide-1 (C24)) | ceramide-1 (C24) [Golgi] + 1-phosphatidyl-1D-myo-inositol (1-18:0, 2-16:1) [Golgi membrane] -> inositol-P-ceramide A (C24) [Golgi] + diglyceride (1-18:0, 2-16:1) [Golgi membrane] | several | 2.-.-.- | KEI1 and AUR1 | -
r_1453: inositol-P-ceramide A (C24) [Golgi] SLIME rxn | inositol-P-ceramide A (C24) [Golgi] -> 0.894264 inositol-P-ceramide backbone [Golgi] + 0.284483 C18:0 chain [cytoplasm] + 0.368644 C24:0 chain [cytoplasm] | several | - | - | -
r_1851: IPC transport | inositol-P-ceramide A (C24) [Golgi] <-> inositol-P-ceramide A (C24) [endoplasmic reticulum] | several | - | - | -
r_3438: IPC synthase (PI (1-18:0, 2-16:1) ceramide-1 (C26)) | ceramide-1 (C26) [Golgi] + 1-phosphatidyl-1D-myo-inositol (1-18:0, 2-16:1) [Golgi membrane] -> inositol-P-ceramide A (C26) [Golgi] + diglyceride (1-18:0, 2-16:1) [Golgi membrane] | several | 2.-.-.- | KEI1 and AUR1 | -
r_1454: inositol-P-ceramide A (C26) [Golgi] SLIME rxn | inositol-P-ceramide A (C26) [Golgi] -> 0.922318 inositol-P-ceramide backbone [Golgi] + 0.284483 C18:0 chain [cytoplasm] + 0.396698 C26:0 chain [cytoplasm] | several | - | - | -
r_1856: IPC transport | inositol-P-ceramide A (C26) [Golgi] <-> inositol-P-ceramide A (C26) [endoplasmic reticulum] | several | - | - | -
r_3462: IPC synthase (PI (1-18:0, 2-16:1) ceramide-2 (C24)) | ceramide-2 (C24) [Golgi] + 1-phosphatidyl-1D-myo-inositol (1-18:0, 2-16:1) [Golgi membrane] -> inositol-P-ceramide B (C24) [Golgi] + diglyceride (1-18:0, 2-16:1) [Golgi membrane] | several | 2.-.-.- | KEI1 and AUR1 | -
r_1455: inositol-P-ceramide B (C24) [Golgi] SLIME rxn | inositol-P-ceramide B (C24) [Golgi] -> 0.910264 inositol-P-ceramide backbone [Golgi] + 0.284483 C18:0 chain [cytoplasm] + 0.368644 C24:0 chain [cytoplasm] | several | - | - | -
r_1852: IPC transport | inositol-P-ceramide B (C24) [Golgi] <-> inositol-P-ceramide B (C24) [endoplasmic reticulum] | several | - | - | -
r_3470: IPC synthase (PI (1-18:0, 2-16:1) ceramide-2 (C26)) | ceramide-2 (C26) [Golgi] + 1-phosphatidyl-1D-myo-inositol (1-18:0, 2-16:1) [Golgi membrane] -> inositol-P-ceramide B (C26) [Golgi] + diglyceride (1-18:0, 2-16:1) [Golgi membrane] | several | 2.-.-.- | KEI1 and AUR1 | -
r_1456: inositol-P-ceramide B (C26) [Golgi] SLIME rxn | inositol-P-ceramide B (C26) [Golgi] -> 0.938317 inositol-P-ceramide backbone [Golgi] + 0.284483 C18:0 chain [cytoplasm] + 0.396698 C26:0 chain [cytoplasm] | several | - | - | -
r_1857: IPC transport | inositol-P-ceramide B (C26) [Golgi] <-> inositol-P-ceramide B (C26) [endoplasmic reticulum] | several | - | - | -
r_3494: IPC synthase (PI (1-18:0, 2-16:1) ceramide-4 (C24)) | ceramide-4 (C24) [Golgi] + 1-phosphatidyl-1D-myo-inositol (1-18:0, 2-16:1) [Golgi membrane] -> inositol-P-ceramide D (C24) [Golgi] + diglyceride (1-18:0, 2-16:1) [Golgi membrane] | several | 2.-.-.- | KEI1 and AUR1 | -
r_1457: inositol-P-ceramide D (C24) [Golgi] SLIME rxn | inositol-P-ceramide D (C24) [Golgi] -> 0.942262 inositol-P-ceramide backbone [Golgi] + 0.284483 C18:0 chain [cytoplasm] + 0.368644 C24:0 chain [cytoplasm] | several | - | - | -
r_1855: IPC transport | inositol-P-ceramide D (C24) [Golgi] <-> inositol-P-ceramide D (C24) [endoplasmic reticulum] | several | - | - | -
r_3502: IPC synthase (PI (1-18:0, 2-16:1) ceramide-4 (C26)) | ceramide-4 (C26) [Golgi] + 1-phosphatidyl-1D-myo-inositol (1-18:0, 2-16:1) [Golgi membrane] -> inositol-P-ceramide D (C26) [Golgi] + diglyceride (1-18:0, 2-16:1) [Golgi membrane] | several | 2.-.-.- | KEI1 and AUR1 | -
r_1458: inositol-P-ceramide D (C26) [Golgi] SLIME rxn | inositol-P-ceramide D (C26) [Golgi] -> 0.970316 inositol-P-ceramide backbone [Golgi] + 0.284483 C18:0 chain [cytoplasm] + 0.396698 C26:0 chain [cytoplasm] | several | - | - | -
r_1860: IPC transport | inositol-P-ceramide D (C26) [Golgi] <-> inositol-P-ceramide D (C26) [endoplasmic reticulum] | several | - | - | -
r_3839: 1-phosphatidyl-1D-myo-inositol (1-18:0, 2-16:1) transport, ER membrane-vacuolar membrane | 1-phosphatidyl-1D-myo-inositol (1-18:0, 2-16:1) [endoplasmic reticulum membrane] <-> 1-phosphatidyl-1D-myo-inositol (1-18:0, 2-16:1) [vacuolar membrane] | several | - | - | -
r_3871: 1-phosphatidyl-1D-myo-inositol (1-18:0, 2-16:1) transport, ER membrane-cell envelope | 1-phosphatidyl-1D-myo-inositol (1-18:0, 2-16:1) [endoplasmic reticulum membrane] <-> 1-phosphatidyl-1D-myo-inositol (1-18:0, 2-16:1) [cell envelope] | several | - | - | -
r_3931: 1-phosphatidyl-1D-myo-inositol (1-18:0, 2-16:1) transport, ER membrane-nucleus | 1-phosphatidyl-1D-myo-inositol (1-18:0, 2-16:1) [endoplasmic reticulum membrane] <-> 1-phosphatidyl-1D-myo-inositol (1-18:0, 2-16:1) [nucleus] | several | - | - | -
r_2463: lysoPI acyltransferase (1-18:0, 2-18:1), ER membrane | stearoyl-CoA + sn-2-acyl-1-lysophosphatidylinositol (18:1) <-> CoA + 1-phosphatidyl-1D-myo-inositol (1-18:0, 2-18:1) | endoplasmic reticulum membrane | 2.3.-.- | CST26 | -
r_3568: 1-phosphatidyl-1D-myo-inositol (1-18:0, 2-18:1) transport, cytoplasm-ER membrane | 1-phosphatidyl-1D-myo-inositol (1-18:0, 2-18:1) [cytoplasm] <-> 1-phosphatidyl-1D-myo-inositol (1-18:0, 2-18:1) [endoplasmic reticulum membrane] | several | - | - | -
r_3811: 1-phosphatidyl-1D-myo-inositol (1-18:0, 2-18:1) transport, ER membrane-Golgi membrane | 1-phosphatidyl-1D-myo-inositol (1-18:0, 2-18:1) [endoplasmic reticulum membrane] <-> 1-phosphatidyl-1D-myo-inositol (1-18:0, 2-18:1) [Golgi membrane] | several | - | - | -
r_3354: inositolphosphotransferase (PI (1-18:0, 2-18:1) MIPC-A (C24)) | mannosylinositol phosphorylceramide A (C24) [Golgi] + 1-phosphatidyl-1D-myo-inositol (1-18:0, 2-18:1) [Golgi membrane] -> inositol phosphomannosylinositol phosphoceramide A (C24) [Golgi] + diglyceride (1-18:0, 2-18:1) [Golgi membrane] | several | 2.-.-.- | IPT1 | -
r_3362: inositolphosphotransferase (PI (1-18:0, 2-18:1) MIPC-A (C26)) | mannosylinositol phosphorylceramide A (C26) [Golgi] + 1-phosphatidyl-1D-myo-inositol (1-18:0, 2-18:1) [Golgi membrane] -> inositol phosphomannosylinositol phosphoceramide A (C26) [Golgi] + diglyceride (1-18:0, 2-18:1) [Golgi membrane] | several | 2.-.-.- | IPT1 | -
r_3370: inositolphosphotransferase (PI (1-18:0, 2-18:1) MIPC-B' (C24)) | mannosylinositol phosphorylceramide B' (C24) [Golgi] + 1-phosphatidyl-1D-myo-inositol (1-18:0, 2-18:1) [Golgi membrane] -> inositol phosphomannosylinositol phosphoceramide B' (C24) [Golgi] + diglyceride (1-18:0, 2-18:1) [Golgi membrane] | several | 2.-.-.- | IPT1 | -
r_3378: inositolphosphotransferase (PI (1-18:0, 2-18:1) MIPC-B' (C26)) | mannosylinositol phosphorylceramide B' (C26) [Golgi] + 1-phosphatidyl-1D-myo-inositol (1-18:0, 2-18:1) [Golgi membrane] -> inositol phosphomannosylinositol phosphoceramide B' (C26) [Golgi] + diglyceride (1-18:0, 2-18:1) [Golgi membrane] | several | 2.-.-.- | IPT1 | -
r_3386: inositolphosphotransferase (PI (1-18:0, 2-18:1) MIPC-B (C24)) | mannosylinositol phosphorylceramide B (C24) [Golgi] + 1-phosphatidyl-1D-myo-inositol (1-18:0, 2-18:1) [Golgi membrane] -> inositol phosphomannosylinositol phosphoceramide B (C24) [Golgi] + diglyceride (1-18:0, 2-18:1) [Golgi membrane] | several | 2.-.-.- | IPT1 | -
r_3394: inositolphosphotransferase (PI (1-18:0, 2-18:1) MIPC-B (C26)) | mannosylinositol phosphorylceramide B (C26) [Golgi] + 1-phosphatidyl-1D-myo-inositol (1-18:0, 2-18:1) [Golgi membrane] -> inositol phosphomannosylinositol phosphoceramide B (C26) [Golgi] + diglyceride (1-18:0, 2-18:1) [Golgi membrane] | several | 2.-.-.- | IPT1 | -
r_3402: inositolphosphotransferase (PI (1-18:0, 2-18:1) MIPC-C (C24)) | mannosylinositol phosphorylceramide C (C24) [Golgi] + 1-phosphatidyl-1D-myo-inositol (1-18:0, 2-18:1) [Golgi membrane] -> inositol phosphomannosylinositol phosphoceramide C (C24) [Golgi] + diglyceride (1-18:0, 2-18:1) [Golgi membrane] | several | 2.-.-.- | IPT1 | -
r_3410: inositolphosphotransferase (PI (1-18:0, 2-18:1) MIPC-C (C26)) | mannosylinositol phosphorylceramide C (C26) [Golgi] + 1-phosphatidyl-1D-myo-inositol (1-18:0, 2-18:1) [Golgi membrane] -> inositol phosphomannosylinositol phosphoceramide C (C26) [Golgi] + diglyceride (1-18:0, 2-18:1) [Golgi membrane] | several | 2.-.-.- | IPT1 | -
r_3418: inositolphosphotransferase (PI (1-18:0, 2-18:1) MIPC-D (C24)) | mannosylinositol phosphorylceramide D (C24) [Golgi] + 1-phosphatidyl-1D-myo-inositol (1-18:0, 2-18:1) [Golgi membrane] -> inositol phosphomannosylinositol phosphoceramide D (C24) [Golgi] + diglyceride (1-18:0, 2-18:1) [Golgi membrane] | several | 2.-.-.- | IPT1 | -
r_3426: inositolphosphotransferase (PI (1-18:0, 2-18:1) MIPC-D (C26)) | mannosylinositol phosphorylceramide D (C26) [Golgi] + 1-phosphatidyl-1D-myo-inositol (1-18:0, 2-18:1) [Golgi membrane] -> inositol phosphomannosylinositol phosphoceramide D (C26) [Golgi] + diglyceride (1-18:0, 2-18:1) [Golgi membrane] | several | 2.-.-.- | IPT1 | -
r_3434: IPC synthase (PI (1-18:0, 2-18:1) ceramide-1 (C24)) | ceramide-1 (C24) [Golgi] + 1-phosphatidyl-1D-myo-inositol (1-18:0, 2-18:1) [Golgi membrane] -> inositol-P-ceramide A (C24) [Golgi] + diglyceride (1-18:0, 2-18:1) [Golgi membrane] | several | 2.-.-.- | KEI1 and AUR1 | -
r_3442: IPC synthase (PI (1-18:0, 2-18:1) ceramide-1 (C26)) | ceramide-1 (C26) [Golgi] + 1-phosphatidyl-1D-myo-inositol (1-18:0, 2-18:1) [Golgi membrane] -> inositol-P-ceramide A (C26) [Golgi] + diglyceride (1-18:0, 2-18:1) [Golgi membrane] | several | 2.-.-.- | KEI1 and AUR1 | -
r_3466: IPC synthase (PI (1-18:0, 2-18:1) ceramide-2 (C24)) | ceramide-2 (C24) [Golgi] + 1-phosphatidyl-1D-myo-inositol (1-18:0, 2-18:1) [Golgi membrane] -> inositol-P-ceramide B (C24) [Golgi] + diglyceride (1-18:0, 2-18:1) [Golgi membrane] | several | 2.-.-.- | KEI1 and AUR1 | -
r_3474: IPC synthase (PI (1-18:0, 2-18:1) ceramide-2 (C26)) | ceramide-2 (C26) [Golgi] + 1-phosphatidyl-1D-myo-inositol (1-18:0, 2-18:1) [Golgi membrane] -> inositol-P-ceramide B (C26) [Golgi] + diglyceride (1-18:0, 2-18:1) [Golgi membrane] | several | 2.-.-.- | KEI1 and AUR1 | -
r_3498: IPC synthase (PI (1-18:0, 2-18:1) ceramide-4 (C24)) | ceramide-4 (C24) [Golgi] + 1-phosphatidyl-1D-myo-inositol (1-18:0, 2-18:1) [Golgi membrane] -> inositol-P-ceramide D (C24) [Golgi] + diglyceride (1-18:0, 2-18:1) [Golgi membrane] | several | 2.-.-.- | KEI1 and AUR1 | -
r_3506: IPC synthase (PI (1-18:0, 2-18:1) ceramide-4 (C26)) | ceramide-4 (C26) [Golgi] + 1-phosphatidyl-1D-myo-inositol (1-18:0, 2-18:1) [Golgi membrane] -> inositol-P-ceramide D (C26) [Golgi] + diglyceride (1-18:0, 2-18:1) [Golgi membrane] | several | 2.-.-.- | KEI1 and AUR1 | -
r_3843: 1-phosphatidyl-1D-myo-inositol (1-18:0, 2-18:1) transport, ER membrane-vacuolar membrane | 1-phosphatidyl-1D-myo-inositol (1-18:0, 2-18:1) [endoplasmic reticulum membrane] <-> 1-phosphatidyl-1D-myo-inositol (1-18:0, 2-18:1) [vacuolar membrane] | several | - | - | -
r_3875: 1-phosphatidyl-1D-myo-inositol (1-18:0, 2-18:1) transport, ER membrane-cell envelope | 1-phosphatidyl-1D-myo-inositol (1-18:0, 2-18:1) [endoplasmic reticulum membrane] <-> 1-phosphatidyl-1D-myo-inositol (1-18:0, 2-18:1) [cell envelope] | several | - | - | -
r_3935: 1-phosphatidyl-1D-myo-inositol (1-18:0, 2-18:1) transport, ER membrane-nucleus | 1-phosphatidyl-1D-myo-inositol (1-18:0, 2-18:1) [endoplasmic reticulum membrane] <-> 1-phosphatidyl-1D-myo-inositol (1-18:0, 2-18:1) [nucleus] | several | - | - | -
r_3520: oleoyl-CoA transport, cytoplasm-ER membrane | oleoyl-CoA [cytoplasm] <-> oleoyl-CoA [endoplasmic reticulum membrane] | several | - | - | -
r_3525: H+ transport, cytoplasm-ER membrane | H+ [cytoplasm] <-> H+ [endoplasmic reticulum membrane] | several | - | - | -
r_3526: H2O transport, cytoplasm-ER membrane | H2O [cytoplasm] <-> H2O [endoplasmic reticulum membrane] | several | - | AQY1 | -
r_3527: CO2 transport, cytoplasm-ER membrane | CO2 [cytoplasm] <-> CO2 [endoplasmic reticulum membrane] | several | - | - | -
r_3528: coenzyme A transport, cytoplasm-ER membrane | CoA [cytoplasm] <-> CoA [endoplasmic reticulum membrane] | several | - | - | -
r_3529: NADPH transport, cytoplasm-ER membrane | NADPH [cytoplasm] <-> NADPH [endoplasmic reticulum membrane] | several | - | - | -
r_3531: O2 transport, cytoplasm-ER membrane | oxygen [cytoplasm] <-> oxygen [endoplasmic reticulum membrane] | several | - | - | -
r_3532: NADH transport, cytoplasm-ER membrane | NADH [cytoplasm] <-> NADH [endoplasmic reticulum membrane] | several | - | - | -
r_3533: NAD transport, cytoplasm-ER membrane | NAD [cytoplasm] <-> NAD [endoplasmic reticulum membrane] | several | - | - | -
r_3534: glycerol 3-phosphate transport, cytoplasm-ER membrane | glycerol 3-phosphate [cytoplasm] <-> glycerol 3-phosphate [endoplasmic reticulum membrane] | several | - | - | -
r_3536: diphosphate transport, cytoplasm-ER membrane | diphosphate [cytoplasm] <-> diphosphate [endoplasmic reticulum membrane] | several | - | - | -
r_3537: phosphate transport, cytoplasm-ER membrane | phosphate [cytoplasm] <-> phosphate [endoplasmic reticulum membrane] | several | - | - | -
r_3538: CTP transport, cytoplasm-ER membrane | CTP [cytoplasm] <-> CTP [endoplasmic reticulum membrane] | several | - | - | -
r_3540: CMP transport, cytoplasm-ER membrane | CMP [cytoplasm] <-> CMP [endoplasmic reticulum membrane] | several | - | - | -
r_3541: CDP-ethanolamine transport, cytoplasm-ER membrane | CDP-ethanolamine [cytoplasm] <-> CDP-ethanolamine [endoplasmic reticulum membrane] | several | - | - | -
r_3542: CDP-choline transport, cytoplasm-ER membrane | CDP-choline [cytoplasm] <-> CDP-choline [endoplasmic reticulum membrane] | several | - | - | -
r_3543: ATP transport, cytoplasm-ER membrane | ATP [cytoplasm] <-> ATP [endoplasmic reticulum membrane] | several | - | - | -
r_3544: AMP transport, cytoplasm-ER membrane | AMP [cytoplasm] <-> AMP [endoplasmic reticulum membrane] | several | - | - | -
r_3562: 1-phosphatidyl-1D-myo-inositol (1-16:0, 2-16:1) transport, cytoplasm-ER membrane | 1-phosphatidyl-1D-myo-inositol (1-16:0, 2-16:1) [cytoplasm] <-> 1-phosphatidyl-1D-myo-inositol (1-16:0, 2-16:1) [endoplasmic reticulum membrane] | several | - | - | -
r_3805: 1-phosphatidyl-1D-myo-inositol (1-16:0, 2-16:1) transport, ER membrane-Golgi membrane | 1-phosphatidyl-1D-myo-inositol (1-16:0, 2-16:1) [endoplasmic reticulum membrane] <-> 1-phosphatidyl-1D-myo-inositol (1-16:0, 2-16:1) [Golgi membrane] | several | - | - | -
r_3348: inositolphosphotransferase (PI (1-16:0, 2-16:1) MIPC-A (C24)) | mannosylinositol phosphorylceramide A (C24) [Golgi] + 1-phosphatidyl-1D-myo-inositol (1-16:0, 2-16:1) [Golgi membrane] -> inositol phosphomannosylinositol phosphoceramide A (C24) [Golgi] + diglyceride (1-16:0, 2-16:1) [Golgi membrane] | several | 2.-.-.- | IPT1 | -
r_3356: inositolphosphotransferase (PI (1-16:0, 2-16:1) MIPC-A (C26)) | mannosylinositol phosphorylceramide A (C26) [Golgi] + 1-phosphatidyl-1D-myo-inositol (1-16:0, 2-16:1) [Golgi membrane] -> inositol phosphomannosylinositol phosphoceramide A (C26) [Golgi] + diglyceride (1-16:0, 2-16:1) [Golgi membrane] | several | 2.-.-.- | IPT1 | -
r_3364: inositolphosphotransferase (PI (1-16:0, 2-16:1) MIPC-B' (C24)) | mannosylinositol phosphorylceramide B' (C24) [Golgi] + 1-phosphatidyl-1D-myo-inositol (1-16:0, 2-16:1) [Golgi membrane] -> inositol phosphomannosylinositol phosphoceramide B' (C24) [Golgi] + diglyceride (1-16:0, 2-16:1) [Golgi membrane] | several | 2.-.-.- | IPT1 | -
r_3372: inositolphosphotransferase (PI (1-16:0, 2-16:1) MIPC-B' (C26)) | mannosylinositol phosphorylceramide B' (C26) [Golgi] + 1-phosphatidyl-1D-myo-inositol (1-16:0, 2-16:1) [Golgi membrane] -> inositol phosphomannosylinositol phosphoceramide B' (C26) [Golgi] + diglyceride (1-16:0, 2-16:1) [Golgi membrane] | several | 2.-.-.- | IPT1 | -
r_3380: inositolphosphotransferase (PI (1-16:0, 2-16:1) MIPC-B (C24)) | mannosylinositol phosphorylceramide B (C24) [Golgi] + 1-phosphatidyl-1D-myo-inositol (1-16:0, 2-16:1) [Golgi membrane] -> inositol phosphomannosylinositol phosphoceramide B (C24) [Golgi] + diglyceride (1-16:0, 2-16:1) [Golgi membrane] | several | 2.-.-.- | IPT1 | -
r_3388: inositolphosphotransferase (PI (1-16:0, 2-16:1) MIPC-B (C26)) | mannosylinositol phosphorylceramide B (C26) [Golgi] + 1-phosphatidyl-1D-myo-inositol (1-16:0, 2-16:1) [Golgi membrane] -> inositol phosphomannosylinositol phosphoceramide B (C26) [Golgi] + diglyceride (1-16:0, 2-16:1) [Golgi membrane] | several | 2.-.-.- | IPT1 | -
r_3396: inositolphosphotransferase (PI (1-16:0, 2-16:1) MIPC-C (C24)) | mannosylinositol phosphorylceramide C (C24) [Golgi] + 1-phosphatidyl-1D-myo-inositol (1-16:0, 2-16:1) [Golgi membrane] -> inositol phosphomannosylinositol phosphoceramide C (C24) [Golgi] + diglyceride (1-16:0, 2-16:1) [Golgi membrane] | several | 2.-.-.- | IPT1 | -
r_3404: inositolphosphotransferase (PI (1-16:0, 2-16:1) MIPC-C (C26)) | mannosylinositol phosphorylceramide C (C26) [Golgi] + 1-phosphatidyl-1D-myo-inositol (1-16:0, 2-16:1) [Golgi membrane] -> inositol phosphomannosylinositol phosphoceramide C (C26) [Golgi] + diglyceride (1-16:0, 2-16:1) [Golgi membrane] | several | 2.-.-.- | IPT1 | -
r_3412: inositolphosphotransferase (PI (1-16:0, 2-16:1) MIPC-D (C24)) | mannosylinositol phosphorylceramide D (C24) [Golgi] + 1-phosphatidyl-1D-myo-inositol (1-16:0, 2-16:1) [Golgi membrane] -> inositol phosphomannosylinositol phosphoceramide D (C24) [Golgi] + diglyceride (1-16:0, 2-16:1) [Golgi membrane] | several | 2.-.-.- | IPT1 | -
r_3420: inositolphosphotransferase (PI (1-16:0, 2-16:1) MIPC-D (C26)) | mannosylinositol phosphorylceramide D (C26) [Golgi] + 1-phosphatidyl-1D-myo-inositol (1-16:0, 2-16:1) [Golgi membrane] -> inositol phosphomannosylinositol phosphoceramide D (C26) [Golgi] + diglyceride (1-16:0, 2-16:1) [Golgi membrane] | several | 2.-.-.- | IPT1 | -
r_3428: IPC synthase (PI (1-16:0, 2-16:1) ceramide-1 (C24)) | ceramide-1 (C24) [Golgi] + 1-phosphatidyl-1D-myo-inositol (1-16:0, 2-16:1) [Golgi membrane] -> inositol-P-ceramide A (C24) [Golgi] + diglyceride (1-16:0, 2-16:1) [Golgi membrane] | several | 2.-.-.- | KEI1 and AUR1 | -
r_3436: IPC synthase (PI (1-16:0, 2-16:1) ceramide-1 (C26)) | ceramide-1 (C26) [Golgi] + 1-phosphatidyl-1D-myo-inositol (1-16:0, 2-16:1) [Golgi membrane] -> inositol-P-ceramide A (C26) [Golgi] + diglyceride (1-16:0, 2-16:1) [Golgi membrane] | several | 2.-.-.- | KEI1 and AUR1 | -
r_3460: IPC synthase (PI (1-16:0, 2-16:1) ceramide-2 (C24)) | ceramide-2 (C24) [Golgi] + 1-phosphatidyl-1D-myo-inositol (1-16:0, 2-16:1) [Golgi membrane] -> inositol-P-ceramide B (C24) [Golgi] + diglyceride (1-16:0, 2-16:1) [Golgi membrane] | several | 2.-.-.- | KEI1 and AUR1 | -
r_3468: IPC synthase (PI (1-16:0, 2-16:1) ceramide-2 (C26)) | ceramide-2 (C26) [Golgi] + 1-phosphatidyl-1D-myo-inositol (1-16:0, 2-16:1) [Golgi membrane] -> inositol-P-ceramide B (C26) [Golgi] + diglyceride (1-16:0, 2-16:1) [Golgi membrane] | several | 2.-.-.- | KEI1 and AUR1 | -
r_3492: IPC synthase (PI (1-16:0, 2-16:1) ceramide-4 (C24)) | ceramide-4 (C24) [Golgi] + 1-phosphatidyl-1D-myo-inositol (1-16:0, 2-16:1) [Golgi membrane] -> inositol-P-ceramide D (C24) [Golgi] + diglyceride (1-16:0, 2-16:1) [Golgi membrane] | several | 2.-.-.- | KEI1 and AUR1 | -
r_3500: IPC synthase (PI (1-16:0, 2-16:1) ceramide-4 (C26)) | ceramide-4 (C26) [Golgi] + 1-phosphatidyl-1D-myo-inositol (1-16:0, 2-16:1) [Golgi membrane] -> inositol-P-ceramide D (C26) [Golgi] + diglyceride (1-16:0, 2-16:1) [Golgi membrane] | several | 2.-.-.- | KEI1 and AUR1 | -
r_3837: 1-phosphatidyl-1D-myo-inositol (1-16:0, 2-16:1) transport, ER membrane-vacuolar membrane | 1-phosphatidyl-1D-myo-inositol (1-16:0, 2-16:1) [endoplasmic reticulum membrane] <-> 1-phosphatidyl-1D-myo-inositol (1-16:0, 2-16:1) [vacuolar membrane] | several | - | - | -
r_3869: 1-phosphatidyl-1D-myo-inositol (1-16:0, 2-16:1) transport, ER membrane-cell envelope | 1-phosphatidyl-1D-myo-inositol (1-16:0, 2-16:1) [endoplasmic reticulum membrane] <-> 1-phosphatidyl-1D-myo-inositol (1-16:0, 2-16:1) [cell envelope] | several | - | - | -
r_3929: 1-phosphatidyl-1D-myo-inositol (1-16:0, 2-16:1) transport, ER membrane-nucleus | 1-phosphatidyl-1D-myo-inositol (1-16:0, 2-16:1) [endoplasmic reticulum membrane] <-> 1-phosphatidyl-1D-myo-inositol (1-16:0, 2-16:1) [nucleus] | several | - | - | -
r_3563: 1-phosphatidyl-1D-myo-inositol (1-16:1, 2-16:1) transport, cytoplasm-ER membrane | 1-phosphatidyl-1D-myo-inositol (1-16:1, 2-16:1) [cytoplasm] <-> 1-phosphatidyl-1D-myo-inositol (1-16:1, 2-16:1) [endoplasmic reticulum membrane] | several | - | - | -
r_3806: 1-phosphatidyl-1D-myo-inositol (1-16:1, 2-16:1) transport, ER membrane-Golgi membrane | 1-phosphatidyl-1D-myo-inositol (1-16:1, 2-16:1) [endoplasmic reticulum membrane] <-> 1-phosphatidyl-1D-myo-inositol (1-16:1, 2-16:1) [Golgi membrane] | several | - | - | -
r_3349: inositolphosphotransferase (PI (1-16:1, 2-16:1) MIPC-A (C24)) | mannosylinositol phosphorylceramide A (C24) [Golgi] + 1-phosphatidyl-1D-myo-inositol (1-16:1, 2-16:1) [Golgi membrane] -> inositol phosphomannosylinositol phosphoceramide A (C24) [Golgi] + diglyceride (1-16:1, 2-16:1) [Golgi membrane] | several | 2.-.-.- | IPT1 | -
r_3357: inositolphosphotransferase (PI (1-16:1, 2-16:1) MIPC-A (C26)) | mannosylinositol phosphorylceramide A (C26) [Golgi] + 1-phosphatidyl-1D-myo-inositol (1-16:1, 2-16:1) [Golgi membrane] -> inositol phosphomannosylinositol phosphoceramide A (C26) [Golgi] + diglyceride (1-16:1, 2-16:1) [Golgi membrane] | several | 2.-.-.- | IPT1 | -
r_3365: inositolphosphotransferase (PI (1-16:1, 2-16:1) MIPC-B' (C24)) | mannosylinositol phosphorylceramide B' (C24) [Golgi] + 1-phosphatidyl-1D-myo-inositol (1-16:1, 2-16:1) [Golgi membrane] -> inositol phosphomannosylinositol phosphoceramide B' (C24) [Golgi] + diglyceride (1-16:1, 2-16:1) [Golgi membrane] | several | 2.-.-.- | IPT1 | -
r_3373: inositolphosphotransferase (PI (1-16:1, 2-16:1) MIPC-B' (C26)) | mannosylinositol phosphorylceramide B' (C26) [Golgi] + 1-phosphatidyl-1D-myo-inositol (1-16:1, 2-16:1) [Golgi membrane] -> inositol phosphomannosylinositol phosphoceramide B' (C26) [Golgi] + diglyceride (1-16:1, 2-16:1) [Golgi membrane] | several | 2.-.-.- | IPT1 | -
r_3381: inositolphosphotransferase (PI (1-16:1, 2-16:1) MIPC-B (C24)) | mannosylinositol phosphorylceramide B (C24) [Golgi] + 1-phosphatidyl-1D-myo-inositol (1-16:1, 2-16:1) [Golgi membrane] -> inositol phosphomannosylinositol phosphoceramide B (C24) [Golgi] + diglyceride (1-16:1, 2-16:1) [Golgi membrane] | several | 2.-.-.- | IPT1 | -
r_3389: inositolphosphotransferase (PI (1-16:1, 2-16:1) MIPC-B (C26)) | mannosylinositol phosphorylceramide B (C26) [Golgi] + 1-phosphatidyl-1D-myo-inositol (1-16:1, 2-16:1) [Golgi membrane] -> inositol phosphomannosylinositol phosphoceramide B (C26) [Golgi] + diglyceride (1-16:1, 2-16:1) [Golgi membrane] | several | 2.-.-.- | IPT1 | -
r_3397: inositolphosphotransferase (PI (1-16:1, 2-16:1) MIPC-C (C24)) | mannosylinositol phosphorylceramide C (C24) [Golgi] + 1-phosphatidyl-1D-myo-inositol (1-16:1, 2-16:1) [Golgi membrane] -> inositol phosphomannosylinositol phosphoceramide C (C24) [Golgi] + diglyceride (1-16:1, 2-16:1) [Golgi membrane] | several | 2.-.-.- | IPT1 | -
r_3405: inositolphosphotransferase (PI (1-16:1, 2-16:1) MIPC-C (C26)) | mannosylinositol phosphorylceramide C (C26) [Golgi] + 1-phosphatidyl-1D-myo-inositol (1-16:1, 2-16:1) [Golgi membrane] -> inositol phosphomannosylinositol phosphoceramide C (C26) [Golgi] + diglyceride (1-16:1, 2-16:1) [Golgi membrane] | several | 2.-.-.- | IPT1 | -
r_3413: inositolphosphotransferase (PI (1-16:1, 2-16:1) MIPC-D (C24)) | mannosylinositol phosphorylceramide D (C24) [Golgi] + 1-phosphatidyl-1D-myo-inositol (1-16:1, 2-16:1) [Golgi membrane] -> inositol phosphomannosylinositol phosphoceramide D (C24) [Golgi] + diglyceride (1-16:1, 2-16:1) [Golgi membrane] | several | 2.-.-.- | IPT1 | -
r_3421: inositolphosphotransferase (PI (1-16:1, 2-16:1) MIPC-D (C26)) | mannosylinositol phosphorylceramide D (C26) [Golgi] + 1-phosphatidyl-1D-myo-inositol (1-16:1, 2-16:1) [Golgi membrane] -> inositol phosphomannosylinositol phosphoceramide D (C26) [Golgi] + diglyceride (1-16:1, 2-16:1) [Golgi membrane] | several | 2.-.-.- | IPT1 | -
r_3429: IPC synthase (PI (1-16:1, 2-16:1) ceramide-1 (C24)) | ceramide-1 (C24) [Golgi] + 1-phosphatidyl-1D-myo-inositol (1-16:1, 2-16:1) [Golgi membrane] -> inositol-P-ceramide A (C24) [Golgi] + diglyceride (1-16:1, 2-16:1) [Golgi membrane] | several | 2.-.-.- | KEI1 and AUR1 | -
r_3437: IPC synthase (PI (1-16:1, 2-16:1) ceramide-1 (C26)) | ceramide-1 (C26) [Golgi] + 1-phosphatidyl-1D-myo-inositol (1-16:1, 2-16:1) [Golgi membrane] -> inositol-P-ceramide A (C26) [Golgi] + diglyceride (1-16:1, 2-16:1) [Golgi membrane] | several | 2.-.-.- | KEI1 and AUR1 | -
r_3461: IPC synthase (PI (1-16:1, 2-16:1) ceramide-2 (C24)) | ceramide-2 (C24) [Golgi] + 1-phosphatidyl-1D-myo-inositol (1-16:1, 2-16:1) [Golgi membrane] -> inositol-P-ceramide B (C24) [Golgi] + diglyceride (1-16:1, 2-16:1) [Golgi membrane] | several | 2.-.-.- | KEI1 and AUR1 | -